Sulfur metabolism - Hominenteromicrobium mulieris
KEGG pathway hmb00920
Organism: Hominenteromicrobium mulieris (Prokaryotes > Bacteria > Clostridia > Hominenteromicrobium)
Genes are placed on KEGG's reference pathway by orthology. The organism may not use every step.
Only part of this genome's gene assignments is listed here.
Class: Metabolism > Energy metabolism

[Cysteine biosynthesis, serine => cysteine (module M00021, complete in this genome)]
1) L-Serine => O-Acetyl-L-serine. L-Serine + Acetyl-CoA <=> O-Acetyl-L-serine + CoA (R00586, EC 2.3.1.30). Catalysed by serine O-acetyltransferase: epsC (ACI0CA_15125).
2) O-Acetyl-L-serine + Hydrogen sulfide => L-Cysteine. O-Acetyl-L-serine + Hydrogen sulfide <=> L-Cysteine + Acetate (R00897, EC 2.5.1.47). Catalysed by cysteine synthase: cysK (ACI0CA_07850), cysK (ACI0CA_13530).

[Further reactions]
  L-Homoserine => O-Succinyl-L-homoserine. Succinyl-CoA + L-Homoserine <=> CoA + O-Succinyl-L-homoserine (R01777, EC 2.3.1.46). Catalysed by homoserine O-succinyltransferase/O-acetyltransferase: metA (ACI0CA_03280).

[Modules complete in this genome]
  Cysteine biosynthesis, serine => cysteine (M00021)
